Novobiocin biosynthesis - Rhodomicrobium lacus
KEGG pathway rlac00401
Organism: Rhodomicrobium lacus (Prokaryotes > Bacteria > Alphaproteobacteria > Rhodomicrobium)
Derived from the reference map by orthology, which does not show that the pathway is active here.
Only part of this genome's gene assignments is listed here.
Class: Metabolism > Biosynthesis of other secondary metabolites

Reactions:
* L-Tyrosine <=> 3-(4-Hydroxyphenyl)pyruvate. L-Tyrosine + 2-Oxoglutarate <=> 3-(4-Hydroxyphenyl)pyruvate + L-Glutamate (R00734, EC 2.6.1.1, 2.6.1.9). Catalysed by aspartate aminotransferase: QMO75_02165; histidinol-phosphate aminotransferase: hisC (QMO75_11235).
* Prephenate => 3-(4-Hydroxyphenyl)pyruvate. Prephenate + NAD+ <=> 3-(4-Hydroxyphenyl)pyruvate + CO2 + NADH + H+ (R01728, EC 1.3.1.12). Catalysed by cyclohexadieny/prephenate dehydrogenase: QMO75_11240.
